Organism: Mycolicibacterium duvalii. Proteins placed by automatic annotation (unreviewed entries).

Sub-pathway: pyridoxine 5'-phosphate from D-erythrose 4-phosphate
Step 3 of 5: phosphoserine transaminase (EC 2.6.1.52). Genes: serC (MDUV_51460, A0A7I7K8A3)
  O-phospho-L-serine + 2-oxoglutarate = 3-phosphooxypyruvate + L-glutamate [RHEA:14329]
  4-(phosphooxy)-L-threonine + 2-oxoglutarate = (R)-3-hydroxy-2-oxo-4-phosphooxybutanoate + L-glutamate [RHEA:16573]

Pathway: pyridoxine 5'-phosphate biosynthesis (cofactor biosynthesis) in Mycolicibacterium duvalii.
